Selenocysteinyl-tRNA(Sec) biosynthesis in Thiorhodococcus drewsii AZ1

Class: Aminoacyl-tRNA biosynthesis. Proteins placed by automatic annotation (unreviewed entries).

Sub-pathway: L-seryl-tRNA(Sec) from L-serine and tRNA(Sec)
Step 1 of 1: serine--tRNA ligase (EC 6.1.1.11). Genes: serS (ThidrDRAFT_1373, G2DZB0)
  tRNA(Ser) + L-serine + ATP = L-seryl-tRNA(Ser) + AMP + diphosphate + H(+) [RHEA:12292]
  tRNA(Sec) + L-serine + ATP = L-seryl-tRNA(Sec) + AMP + diphosphate + H(+) [RHEA:42580]
